Organism: Bacillus thermotolerans. Proteins placed by automatic annotation (unreviewed entries).

Sub-pathway: IMP from hypoxanthine
Step 1 of 1: hypoxanthine phosphoribosyltransferase (EC 2.4.2.8). Genes: QY95_02441 (A0A0F5HPH7)
  IMP + diphosphate = hypoxanthine + 5-phospho-alpha-D-ribose 1-diphosphate [RHEA:17973]
  GMP + diphosphate = guanine + 5-phospho-alpha-D-ribose 1-diphosphate [RHEA:25424]

Pathway: IMP biosynthesis via salvage pathway (purine metabolism) in Bacillus thermotolerans.
